Organism: Triticum turgidum
Source: MapMan bin assignment (PLAZA 5.0)

Genes assigned to this bin (3):
- TRITD3Av1G237700
- TRITD7Bv1G194030
- TRITD3Bv1G227460

MapMan bin: Protein modification > lipidation > glycophosphatidylinositol (GPI) anchor addition > GPI transamidase complex > component PIG-S
Identifier: 18.3.4.2.2
Parent bin: Protein modification > lipidation > glycophosphatidylinositol (GPI) anchor addition > GPI transamidase complex
